Cell wall organisation > cell wall proteins > expansin activities > beta-like-class expansin
Actinidia chinensis, MapMan bin assignment (PLAZA 5.0)

Identifier: 21.4.2.4
Parent bin: Cell wall organisation > cell wall proteins > expansin activities

Genes assigned to this bin (4):
- Actinidia31474
- Actinidia25907
- Actinidia25941
- Actinidia10878
